A KEGG organism pathway
Organism: Desulfofarcimen acetoxidans (Prokaryotes > Bacteria > Clostridia > Desulfofarcimen)
Genes are placed on KEGG's reference pathway by orthology. The organism may not use every step.

Genes:
  Dtox_3509: 5-formyltetrahydrofolate cyclo-ligase [K01934; EC 6.3.3.2]
  Dtox_4177: Glycine hydroxymethyltransferase [K00600; EC 2.1.2.1]
  Dtox_0188: thymidylate synthase [K00560; EC 2.1.1.45]
  Dtox_2941: homocysteine S-methyltransferase [K00548; EC 2.1.1.13]

This pathway is Folate transport and metabolism - Desulfofarcimen acetoxidans.
KEGG pathway dae04981
Class: Organismal Systems > Digestive system
